Pathway: beta-Alanine metabolism - Acinetobacter calcoaceticus
KEGG pathway acal00410
Organism: Acinetobacter calcoaceticus (Prokaryotes > Bacteria > other Gammaproteobacteria > Acinetobacter)
Projected from a reference pathway through KEGG orthologs, so not all of it need apply to this organism.
Class: Metabolism > Metabolism of other amino acids

Reactions:
* Propanoyl-CoA <=> Propenoyl-CoA. Electron-transferring flavoprotein + Propanoyl-CoA <=> Reduced electron-transferring flavoprotein + Propenoyl-CoA (R04432, EC 1.3.8.1). Catalysed by butyryl-CoA dehydrogenase: BUM88_00500.
* Propenoyl-CoA <=> 3-Hydroxypropionyl-CoA. 3-Hydroxypropionyl-CoA <=> Propenoyl-CoA + H2O (R03045, EC 4.2.1.17). Catalysed by enoyl-CoA hydratase: BUM88_06205, BUM88_00505, BUM88_07085; 3-hydroxyacyl-CoA dehydrogenase / enoyl-CoA hydratase / 3-hydroxybutyryl-CoA epimerase: BUM88_16420; 3-hydroxyacyl-CoA dehydrogenase / enoyl-CoA hydratase / 3-hydroxybutyryl-CoA epimerase / enoyl-CoA isomerase: BUM88_01440.
* 3-Oxopropanoate => Acetyl-CoA. 3-Oxopropanoate + CoA + NAD+ <=> Acetyl-CoA + CO2 + NADH + H+ (R00705, EC 1.2.1.18, 1.2.1.27). Catalysed by malonate-semialdehyde dehydrogenase (acetylating) / methylmalonate-semialdehyde dehydrogenase: BUM88_10180, BUM88_00485.
* 3-Oxopropanoate => Acetyl-CoA. 3-Oxopropanoate + CoA + NADP+ <=> Acetyl-CoA + CO2 + NADPH + H+ (R00706, EC 1.2.1.18). Catalysed by malonate-semialdehyde dehydrogenase (acetylating) / methylmalonate-semialdehyde dehydrogenase: BUM88_10180, BUM88_00485.
* 3-Oxopropanoate <=> beta-Alanine. L-Alanine + 3-Oxopropanoate <=> Pyruvate + beta-Alanine (R00907, EC 2.6.1.18). Catalysed by beta-alanine--pyruvate transaminase: BUM88_10185.
* beta-Alanine <=> 3-Oxopropanoate. beta-Alanine + 2-Oxoglutarate <=> 3-Oxopropanoate + L-Glutamate (R00908, EC 2.6.1.19). Catalysed by 4-aminobutyrate aminotransferase: BUM88_18530.
* beta-Alanine => Pantothenate. ATP + (R)-Pantoate + beta-Alanine <=> AMP + Diphosphate + Pantothenate (R02473, EC 6.3.2.1). Catalysed by pantoate--beta-alanine ligase: BUM88_02875.
* L-Aspartate => beta-Alanine. L-Aspartate <=> beta-Alanine + CO2 (R00489, EC 4.1.1.11). Catalysed by aspartate 1-decarboxylase: BUM88_03930.
* 1,3-Diaminopropane => 3-Aminopropanal. 1,3-Diaminopropane + Oxygen + H2O <=> 3-Aminopropanal + Ammonia + Hydrogen peroxide (R03139, EC 1.4.3.21). Catalysed by primary-amine oxidase: tynA (BUM88_10660).
